Organism: Arachis duranensis
Source: PlantRegMap
Method: promoter motif matches that lie in conserved elements or pass the FunTFBS conservation filter

Targets with a functional binding site (FunTFBS) (23):
Aradu.AJQ2Q Aradu.5309B Aradu.GI47A Aradu.75CYV Aradu.9B3DK Aradu.X2HYI Aradu.J59GH Aradu.M5IER Aradu.V8ITH Aradu.CZE0M Aradu.J3G31 Aradu.MHD5A Aradu.913QX Aradu.DJ1VR Aradu.R0AGT Aradu.QS9UT Aradu.A3AX6 Aradu.WLX6I Aradu.Z7SY9 Aradu.XUA1E Aradu.NM1V2 Aradu.G1VUC Aradu.D7A0B

Targets with a motif in a conserved element (54):
Aradu.D14Q2, Aradu.73C42, Aradu.C7C1R, Aradu.2K10E, Aradu.08CRI, Aradu.WA9G5, Aradu.S6IK1, Aradu.EI543, Aradu.QF91Q, Aradu.K7RB1, Aradu.Q0CSK, Aradu.YV5U9, Aradu.KRT11, Aradu.8N0H3, Aradu.Z9I5U, Aradu.1Q6A5, Aradu.C3H41, Aradu.85JWF, Aradu.NND2F, Aradu.970IC, Aradu.LP1C0, Aradu.15HA9, Aradu.VWV0Y, Aradu.L46QG, Aradu.61Y7W,
Aradu.33QUD, Aradu.0A72C, Aradu.AC0Z7, Aradu.V7BZ2, Aradu.UD6ZQ, Aradu.WNQ8E, Aradu.4MH01, Aradu.8D3W5, Aradu.M566R, Aradu.64HDX, Aradu.VHN28, Aradu.P7UX8, Aradu.2JT32, Aradu.1P8LP, Aradu.635T8, Aradu.Y6NA4, Aradu.WC7K0, Aradu.69YXI, Aradu.P0TB9, Aradu.BAA8F, Aradu.UD5N8, Aradu.BIZ8F, Aradu.M2MA9, Aradu.4A8AD, Aradu.Q0GRU,
Aradu.8N9NJ, Aradu.0DL1W, Aradu.ISW95, Aradu.UHV3M

Regulon: Aradu.J3G31 targets
